AGORA2 Clostridium pasteurianum BC1: CoA synthesis
Organism: Clostridium pasteurianum BC1
10 reactions and 10 genes.

- apoprotein + CoA → acyl carrier protein + H+ + adenosine 3,5-bismonophosphate(4-) in the cytosol. acyl-carrier protein synthase (EC 2.7.8.7), encoded by CLOPA_RS17060.
- 3-methyl-2-oxobutanoate + H2O + 5,10-Methylenetetrahydrofolate → 2-Dehydropantoate + 5,6,7,8-Tetrahydrofolate in the cytosol. 3-methyl-2-oxobutanoate hydroxymethyltransferase (EC 2.1.2.11), encoded by CLOPA_RS18730.
- 2-Dehydropantoate + H+ + NADPH ⇌ NADP+ + (R)-Pantoate in the cytosol. 2 dehydropantoate 2 reductase (EC 1.1.1.169), encoded by CLOPA_RS10510 or (CLOPA_RS16915 or CLOPA_RS05340).
- beta-alanine + ATP + (R)-Pantoate → AMP + H+ + (R)-Pantothenate + Diphosphate in the cytosol. pantothenate synthase (EC 6.3.2.1), encoded by CLOPA_RS18735.
- ATP + (R)-Pantothenate → D-4-Phosphopantothenate + ADP + H+ in the cytosol. Pantothenate Kinase (EC 2.7.1.33), encoded by CLOPA_RS21535.
- D-4-Phosphopantothenate + ATP + L-cysteine → N-((R)-4-Phosphopantothenoyl)-L-cysteine + AMP + H+ + Diphosphate in the cytosol. Phosphopantothenate-Cysteine Ligase (EC 6.3.2.-, 6.3.2.5), encoded by CLOPA_RS11550.
- N-((R)-4-Phosphopantothenoyl)-L-cysteine + H+ → CO2 + Pantetheine 4-phosphate in the cytosol. Phosphopantothenoylcysteine Decarboxylase (EC 4.1.1.36), encoded by CLOPA_RS11550 and CLOPA_RS11550.
- ATP + H+ + Pantetheine 4-phosphate → Dephospho-CoA + Diphosphate in the cytosol. Phosphopantetheine Adenylyltransferase (Ec 2.7.7.3), encoded by CLOPA_RS11635.
- ATP + Dephospho-CoA → ADP + CoA + H+ in the cytosol. Dephospho Coenzyme A Kinase (EC 2.7.1.24), encoded by CLOPA_RS09750.
- D-4-Phosphopantothenate + CTP + L-cysteine → N-((R)-4-Phosphopantothenoyl)-L-cysteine + CMP + H+ + Diphosphate in the cytosol. (R)-4-Phosphopantothenate:L-Cysteine Ligase Ec:6.3.2.5, encoded by CLOPA_RS11550.